A KEGG organism pathway
Organism: Methanobacterium aridiramus (Prokaryotes > Archaea > Methanobacteriota > Methanobacterium)
The steps and any description are KEGG's general ones. This genome's genes are matched to them by orthology.
Only part of this genome's gene assignments is listed here.

Reactions:
S-Methyl-5-thio-D-ribose 1-phosphate <=> S-Methyl-5-thio-D-ribulose 1-phosphate (R04420, EC 5.3.1.23). Catalysed by methylthioribose-1-phosphate isomerase: mtnA (FGU46_08585).
4-Phospho-L-aspartate => L-Aspartate 4-semialdehyde. L-Aspartate 4-semialdehyde + Orthophosphate + NADP+ <=> 4-Phospho-L-aspartate + NADPH + H+ (R02291, EC 1.2.1.11). Catalysed by aspartate-semialdehyde dehydrogenase: asd (FGU46_01400).
L-Aspartate 4-semialdehyde <=> L-Homoserine. L-Homoserine + NAD+ <=> L-Aspartate 4-semialdehyde + NADH + H+ (R01773, EC 1.1.1.3). Catalysed by homoserine dehydrogenase: FGU46_05980.
L-Aspartate 4-semialdehyde <=> L-Homoserine. L-Homoserine + NADP+ <=> L-Aspartate 4-semialdehyde + NADPH + H+ (R01775, EC 1.1.1.3). Catalysed by homoserine dehydrogenase: FGU46_05980.
5'-S-Methyl-5'-thioinosine => S-Methyl-5-thio-D-ribose 1-phosphate. 5'-S-Methyl-5'-thioinosine + Orthophosphate <=> Hypoxanthine + S-Methyl-5-thio-D-ribose 1-phosphate (R09668, EC 2.4.2.44). Catalysed by 5'-methylthioinosine phosphorylase: mtnP (FGU46_07630).
2-Oxobutanoate <=> (S)-2-Aminobutanoate. (S)-2-Aminobutanoate + 2-Oxoglutarate <=> 2-Oxobutanoate + L-Glutamate (R10991, EC 2.6.1.42). Catalysed by branched-chain amino acid aminotransferase: ilvE (FGU46_05020).
3-Sulfino-L-alanine => 3-Sulfinylpyruvate. 3-Sulfino-L-alanine + 2-Oxoglutarate <=> 3-Sulfinylpyruvate + L-Glutamate (R02619, EC 2.6.1.1). Catalysed by aspartate aminotransferase: FGU46_08715.
L-Cysteine <=> Mercaptopyruvate. L-Cysteine + 2-Oxoglutarate <=> Mercaptopyruvate + Glutamate (R00896, EC 2.6.1.1). Catalysed by aspartate aminotransferase: FGU46_08715.
L-Cysteate <=> 3-Sulfopyruvate. L-Cysteate + 2-Oxoglutarate <=> 3-Sulfopyruvate + L-Glutamate (R02433, EC 2.6.1.1). Catalysed by aspartate aminotransferase: FGU46_08715.
(2R)-3-Sulfolactate <=> 3-Sulfopyruvate. (2R)-3-Sulfolactate + NAD+ <=> 3-Sulfopyruvate + NADH + H+ (R07136, EC 1.1.1.37). Catalysed by malate dehydrogenase: FGU46_07780.

This pathway is Cysteine and methionine metabolism - Methanobacterium aridiramus.
KEGG pathway mrid00270
Class: Metabolism > Amino acid metabolism
